MapMan bin: Cytoskeleton organisation > cytoskeleton-plasma membrane-cell wall interface > microtubule - plasma membrane linkage regulator (IQD13)
Species: Brassica oleracea
Database: MapMan bin assignment (PLAZA 5.0)
Identifier: 20.6.2
Parent bin: Cytoskeleton organisation > cytoskeleton-plasma membrane-cell wall interface

Genes assigned to this bin (2):
- BolC3t15261H
- BolC4t22095H
